Organism: Pan troglodytes

Receptors in cell-cell communication lists:
- BOC: listed by ConnectomeDB2025; inferred from the human pair; PMID 20519495
- CDON: listed by ConnectomeDB2025; inferred from the human pair; PMID 20519495
- GPC3 (Glypican-3): listed by ConnectomeDB2025; inferred from the human pair; PMID 23665349
- HHIP: listed by ConnectomeDB2025; inferred from the human pair; PMID 10050855
- PTCH1: listed by ConnectomeDB2025; inferred from the human pair; PMID 10050855, 8662546, 9811851
- PTCH2: listed by ConnectomeDB2025; inferred from the human pair; PMID 9811851

Ligand: IHH